GMP biosynthesis in Labilibaculum manganireducens

Class: Purine metabolism. Proteins placed by automatic annotation (unreviewed entries).

Sub-pathway: GMP from XMP (L-Gln route)
Step 1 of 1: GMP synthase (glutamine-hydrolyzing) (EC 6.3.5.2). Genes: guaA (BZG01_19155, A0A2N3HTX7)
  XMP + L-glutamine + ATP + H2O = GMP + L-glutamate + AMP + diphosphate + 2 H(+) [RHEA:11680]
